Phytoene biosynthesis in Aspergillus welwitschiae

Class: Carotenoid biosynthesis. Proteins placed by automatic annotation (unreviewed entries).

Sub-pathway: all-trans-phytoene from geranylgeranyl diphosphate
Step 1 of 1: 15-cis-phytoene synthase (EC 2.5.1.32); lycopene beta-cyclase (EC 5.5.1.19). Genes: BDQ94DRAFT_160939 (A0A3F3PVU2)
  2 (2E,6E,10E)-geranylgeranyl diphosphate = 15-cis-phytoene + 2 diphosphate [RHEA:34475]
  all-trans-lycopene = gamma-carotene [RHEA:32219]
  gamma-carotene = all-trans-beta-carotene [RHEA:32239]
